Organism: Zostera marina
Source: MapMan bin assignment (PLAZA 5.0)

Genes assigned to this bin (2):
- Zosma05g32790
- Zosma06g30170

MapMan bin: Protein homeostasis > ubiquitin-proteasome system > membrane-associated protein degradation > ER-associated protein degradation (ERAD) > HRD1 E3 ubiquitin ligase complex > associated plant-specific component PAWH
Identifier: 19.2.4.2.1.6
Parent bin: Protein homeostasis > ubiquitin-proteasome system > membrane-associated protein degradation > ER-associated protein degradation (ERAD) > HRD1 E3 ubiquitin ligase complex
